Organism: Sesamum indicum
Source: PlantRegMap
Method: promoter scan with the factor's binding motif, no further support

Genes with the motif in their promoter (666):
LOC105155263, LOC105155348, LOC105155384, LOC105155386, LOC105155407, LOC105155428, LOC105155501, LOC105155570, LOC105155584, LOC105155610, LOC105155708, LOC105155740, LOC105155762, LOC105156041, LOC105156062, LOC105156073, LOC105156295, LOC105156342, LOC105156356, LOC105156382, LOC105156393, LOC105156399, LOC105156490, LOC105156575, LOC105156647,
LOC105156725, LOC105156738, LOC105156796, LOC105156840, LOC105156852, LOC105156921, LOC105156929, LOC105156947, LOC105157026, LOC105157041, LOC105157133, LOC105157135, LOC105157429, LOC105157437, LOC105157462, LOC105157581, LOC105157592, LOC105157595, LOC105157602, LOC105157655, LOC105157694, LOC105157697, LOC105157710, LOC105157736, LOC105157779,
LOC105157831, LOC105157863, LOC105157928, LOC105157929, LOC105158041, LOC105158086, LOC105158107, LOC105158132, LOC105158196, LOC105158228, LOC105158281, LOC105158293, LOC105158443, LOC105158458, LOC105158536, LOC105158539, LOC105158559, LOC105158681, LOC105158682, LOC105158850, LOC105158877, LOC105158880, LOC105158894, LOC105158922, LOC105158926,
LOC105158927, LOC105158987, LOC105159001, LOC105159012, LOC105159041, LOC105159090, LOC105159114, LOC105159132, LOC105159136, LOC105159142, LOC105159219, LOC105159242, LOC105159273, LOC105159279, LOC105159308, LOC105159352, LOC105159399, LOC105159401, LOC105159688, LOC105159689, LOC105159696, LOC105159836, LOC105159920, LOC105159966, LOC105160024,
LOC105160081, LOC105160095, LOC105160210, LOC105160221, LOC105160290, LOC105160305, LOC105160351, LOC105160373, LOC105160381, LOC105160400, LOC105160401, LOC105160404, LOC105160474, LOC105160577, LOC105160621, LOC105160673, LOC105160678, LOC105160751, LOC105160786, LOC105160787, LOC105160831, LOC105160885, LOC105160909, LOC105161013, LOC105161034,
LOC105161042, LOC105161053, LOC105161074, LOC105161115, LOC105161118, LOC105161127, LOC105161178, LOC105161226, LOC105161255, LOC105161270, LOC105161279, LOC105161334, LOC105161397, LOC105161407, LOC105161449, LOC105161479, LOC105161514, LOC105161523, LOC105161558, LOC105161564, LOC105161586, LOC105161593, LOC105161642, LOC105161712, LOC105161825,
LOC105161829, LOC105161868, LOC105161896, LOC105161940, LOC105161966, LOC105161977, LOC105161984, LOC105162026, LOC105162031, LOC105162155, LOC105162185, LOC105162200, LOC105162226, LOC105162313, LOC105162334, LOC105162390, LOC105162431, LOC105162436, LOC105162444, LOC105162449, LOC105162503, LOC105162508, LOC105162538, LOC105162769, LOC105162770,
LOC105162794, LOC105162812, LOC105162909, LOC105162910, LOC105162931, LOC105162956, LOC105163061, LOC105163062, LOC105163070, LOC105163100, LOC105163119, LOC105163123, LOC105163137, LOC105163139, LOC105163176, LOC105163186, LOC105163211, LOC105163217, LOC105163236, LOC105163255, LOC105163272, LOC105163274, LOC105163305, LOC105163347, LOC105163360,
LOC105163366, LOC105163370, LOC105163469, LOC105163492, LOC105163532, LOC105163552, LOC105163575, LOC105163629, LOC105163697, LOC105163771, LOC105163802, LOC105163914, LOC105163925, LOC105163996, LOC105164064, LOC105164101, LOC105164119, LOC105164163, LOC105164165, LOC105164190, LOC105164221, LOC105164247, LOC105164314, LOC105164355, LOC105164383,
LOC105164393, LOC105164450, LOC105164453, LOC105164493, LOC105164527, LOC105164536, LOC105164545, LOC105164572, LOC105164610, LOC105164616, LOC105164623, LOC105164634, LOC105164676, LOC105164735, LOC105164921, LOC105164975, LOC105164983, LOC105164997, LOC105165011, LOC105165142, LOC105165149, LOC105165222, LOC105165238, LOC105165265, LOC105165292,
LOC105165312, LOC105165353, LOC105165360, LOC105165367, LOC105165371, LOC105165398, LOC105165404, LOC105165459, LOC105165515, LOC105165526, LOC105165538, LOC105165560, LOC105165636, LOC105165640, LOC105165692, LOC105165704, LOC105165715, LOC105165838, LOC105165847, LOC105165877, LOC105165987, LOC105166029, LOC105166079, LOC105166151, LOC105166192,
LOC105166242, LOC105166323, LOC105166340, LOC105166349, LOC105166360, LOC105166430, LOC105166439, LOC105166456, LOC105166459, LOC105166505, LOC105166517, LOC105166520, LOC105166695, LOC105166736, LOC105166968, LOC105166971, LOC105166976, LOC105166979, LOC105167010, LOC105167011, LOC105167013, LOC105167036, LOC105167074, LOC105167093, LOC105167139,
LOC105167165, LOC105167203, LOC105167234, LOC105167259, LOC105167274, LOC105167344, LOC105167359, LOC105167360, LOC105167367, LOC105167395, LOC105167415, LOC105167419, LOC105167422, LOC105167562, LOC105167575, LOC105167582, LOC105167630, LOC105167641, LOC105167674, LOC105167677, LOC105167684, LOC105167705, LOC105167721, LOC105167748, LOC105167763,
LOC105167811, LOC105167812, LOC105167836, LOC105167873, LOC105167906, LOC105168022, LOC105168032, LOC105168036, LOC105168069, LOC105168085, LOC105168102, LOC105168116, LOC105168161, LOC105168164, LOC105168175, LOC105168184, LOC105168310, LOC105168337, LOC105168415, LOC105168513, LOC105168560, LOC105168662, LOC105168753, LOC105168780, LOC105168800,
LOC105168821, LOC105168859, LOC105168873, LOC105168902, LOC105168923, LOC105169003, LOC105169018, LOC105169033, LOC105169064, LOC105169125, LOC105169153, LOC105169161, LOC105169182, LOC105169205, LOC105169225, LOC105169239, LOC105169267, LOC105169313, LOC105169344, LOC105169361, LOC105169363, LOC105169477, LOC105169505, LOC105169508, LOC105169510,
LOC105169521, LOC105169592, LOC105169596, LOC105169598, LOC105169683, LOC105169702, LOC105169721, LOC105169753, LOC105169816, LOC105169823, LOC105169851, LOC105169902, LOC105169912, LOC105169998, LOC105170116, LOC105170141, LOC105170184, LOC105170264, LOC105170382, LOC105170422, LOC105170425, LOC105170449, LOC105170466, LOC105170468, LOC105170477,
LOC105170590, LOC105170598, LOC105170678, LOC105170708, LOC105170808, LOC105170850, LOC105171114, LOC105171276, LOC105171297, LOC105171372, LOC105171388, LOC105171439, LOC105171475, LOC105171506, LOC105171638, LOC105171646, LOC105171684, LOC105171816, LOC105171880, LOC105171881, LOC105171908, LOC105171982, LOC105172003, LOC105172192, LOC105172193,
LOC105172224, LOC105172280, LOC105172288, LOC105172302, LOC105172304, LOC105172306, LOC105172334, LOC105172384, LOC105172458, LOC105172461, LOC105172467, LOC105172502, LOC105172604, LOC105172618, LOC105172621, LOC105172625, LOC105172636, LOC105172678, LOC105172694, LOC105172749, LOC105172769, LOC105172792, LOC105172903, LOC105172904, LOC105172917,
LOC105172929, LOC105172934, LOC105172971, LOC105172996, LOC105172999, LOC105173039, LOC105173152, LOC105173159, LOC105173161, LOC105173163, LOC105173190, LOC105173242, LOC105173279, LOC105173287, LOC105173295, LOC105173322, LOC105173332, LOC105173341, LOC105173370, LOC105173380, LOC105173398, LOC105173427, LOC105173434, LOC105173459, LOC105173472,
LOC105173530, LOC105173570, LOC105173579, LOC105173698, LOC105173702, LOC105173759, LOC105173766, LOC105173786, LOC105173789, LOC105173900, LOC105173980, LOC105173989, LOC105174053, LOC105174073, LOC105174139, LOC105174309, LOC105174336, LOC105174343, LOC105174364, LOC105174392, LOC105174406, LOC105174588, LOC105174629, LOC105174654, LOC105174726,
LOC105174730, LOC105174752, LOC105174761, LOC105174806, LOC105174862, LOC105174864, LOC105174873, LOC105174887, LOC105174892, LOC105174915, LOC105174969, LOC105175017, LOC105175028, LOC105175050, LOC105175059, LOC105175152, LOC105175184, LOC105175190, LOC105175200, LOC105175212, LOC105175221, LOC105175279, LOC105175333, LOC105175355, LOC105175356,
LOC105175404, LOC105175447, LOC105175453, LOC105175473, LOC105175489, LOC105175513, LOC105175552, LOC105175640, LOC105175654, LOC105175666, LOC105175711, LOC105175809, LOC105175849, LOC105175897, LOC105176012, LOC105176054, LOC105176137, LOC105176193, LOC105176215, LOC105176277, LOC105176322, LOC105176574, LOC105176599, LOC105176693, LOC105176799,
LOC105176814, LOC105176918, LOC105176932, LOC105176981, LOC105177000, LOC105177092, LOC105177106, LOC105177108, LOC105177129, LOC105177131, LOC105177133, LOC105177151, LOC105177158, LOC105177186, LOC105177215, LOC105177232, LOC105177236, LOC105177274, LOC105177275, LOC105177390, LOC105177439, LOC105177440, LOC105177543, LOC105177596, LOC105177597,
LOC105177614, LOC105177717, LOC105177794, LOC105177795, LOC105177800, LOC105177803, LOC105177826, LOC105177879, LOC105177895, LOC105177921, LOC105177940, LOC105177966, LOC105178031, LOC105178036, LOC105178056, LOC105178082, LOC105178175, LOC105178289, LOC105178298, LOC105178307, LOC105178312, LOC105178350, LOC105178424, LOC105178453, LOC105178513,
LOC105178530, LOC105178615, LOC105178641, LOC105178652, LOC105178703, LOC105178768, LOC105178795, LOC105178800, LOC105178809, LOC105178815, LOC105178821, LOC105178834, LOC105178857, LOC105178861, LOC105178930, LOC105178933, LOC105178988, LOC105179013, LOC105179023, LOC105179059, LOC105179116, LOC105179120, LOC105179126, LOC105179199, LOC105179312,
LOC105179359, LOC105179369, LOC105179493, LOC105179514, LOC105179529, LOC105179565, LOC105179603, LOC105179690, LOC105179696, LOC105179708, LOC105179740, LOC105179819, LOC105179825, LOC105179861, LOC105179865, LOC105179896, LOC105179934, LOC105179935, LOC105179992, LOC105180039, LOC105180044, LOC105180125, LOC105180165, LOC105180179, LOC105180203,
LOC105180224, LOC105180225, LOC105180265, LOC105180277, TRNAD-GUC, TRNAK-CUU, TRNAN-GUU, TRNAP-UGG, TRNAQ-CUG, TRNAR-CCU, TRNAR-UCG, TRNAR-UCU, TRNAS-AGA, TRNAS-UGA, TRNAV-UAC, TRNAY-GUA

Regulon: LOC105162377 targets
Product: transcription factor BIM1
